Organism: Saccharophagus degradans 2-40, genome GCF_000013665.1 (Gammaproteobacteria); 8 of 16 orthologous groups of one pathway present.

- RpoA, DNA-directed RNA polymerase, alpha subunit/40 kD subunit (COG0202): SDE_RS05180 (WP_011467466.1, 329 aa)
- RpoB, DNA-directed RNA polymerase, beta subunit/140 kD subunit (COG0085): SDE_RS04880 (WP_011467407.1, 1361 aa)
- RpoC, DNA-directed RNA polymerase, beta' subunit/160 kD subunit (COG0086): SDE_RS04885 (WP_011467408.1, 1410 aa)
- RpoD, DNA-directed RNA polymerase, sigma subunit (sigma70/sigma32) (COG0568): SDE_RS03815 (WP_011467199.1, 613 aa), SDE_RS06575 (WP_011467735.1, 333 aa), SDE_RS18780 (WP_011470064.1, 284 aa)
- RpoE, DNA-directed RNA polymerase specialized sigma subunit, sigma24 family (COG1595): SDE_RS00485 (WP_011466583.1, 186 aa), SDE_RS01320 (WP_011466737.1, 185 aa), SDE_RS01575 (WP_011466785.1, 188 aa), SDE_RS04350 (WP_011467306.1, 199 aa), SDE_RS07550 (WP_011467924.1, 168 aa), SDE_RS08625 (WP_011468127.1, 541 aa), SDE_RS11780 (WP_011468729.1, 193 aa), SDE_RS12390 (WP_011468842.1, 188 aa), SDE_RS12505 (WP_011468865.1, 185 aa), SDE_RS12600 (WP_011468884.1, 179 aa), SDE_RS12925 (WP_011468948.1, 208 aa), SDE_RS21150 (WP_011467282.1, 272 aa), SDE_RS21695 (WP_011470365.1, 163 aa)
- RpoN, DNA-directed RNA polymerase specialized sigma subunit, sigma54 homolog (COG1508): SDE_RS16645 (WP_011469652.1, 507 aa)
- RpoZ, DNA-directed RNA polymerase, subunit K/omega (COG1758): SDE_RS19310 (WP_011470166.1, 90 aa)
- FliA, DNA-directed RNA polymerase specialized sigma subunit (COG1191): SDE_RS11340 (WP_143710983.1, 241 aa)
Not found in this genome: RpoE (COG3343), RpoEps (COG5503), RpoF (COG1460), RPB5 (COG2012), RPB7 (COG1095), RPB9 (COG1594), RPB11 (COG1761), RPC10 (COG1996)

Pathway or system: RNA polymerase.
